AGORA2 Corynebacterium pseudodiphtheriticum ERR2221235: Vitamin B12 metabolism
Organism: Corynebacterium pseudodiphtheriticum ERR2221235
11 reactions and 3 genes.

1. Cobinamide adenyltransferase (CBIAT), EC 2.5.1.17
   ATP + Cobinamide + H+ ⇌ Adenosyl cobinamide + triphosphate(5-)  (cytosol)
   MetaNetX MNXR81868

2. Adenosyl cobinamide kinase (ADOCBIK), EC 2.7.1.156
   Adenosyl cobinamide + ATP → Adenosyl cobinamide phosphate + ADP + H+  (cytosol)
   MetaNetX MNXR81559

3. Adenosyl cobinamide phosphate guanyltransferase (ACBIPGT), EC 2.7.1.156
   Adenosyl cobinamide phosphate + GTP + H+ → Adenosine-GDP-cobinamide + Diphosphate  (cytosol)
   MetaNetX MNXR356

4. Adenosylcobalamin 5-phosphate synthase (ADOCBLS), EC 3.1.3.73
   Adenosine-GDP-cobinamide + N1-(alpha-D-ribosyl)-5,6-dimethylbenzimidazole → Adenosylcobalamin + GMP + H+  (cytosol)
   MetaNetX MNXR81563

5. Oxygen Independent coproporphyrinogen-III oxidase (CPPPGO2), EC 1.3.99.22
   2 S-Adenosyl-L-methionine + Coproporphyrinogen III → 2 CO2 + 2 5-Deoxyadenosine + 2 L-methionine + Protoporphyrinogen IX  (cytosol)
   MetaNetX MNXR1273

6. alpha-ribazole 5-phosphate phosphatase (RZ5PP), EC 3.1.3.-
   N1-(5-Phospho-alpha-D-ribosyl)-5,6-dimethylbenzimidazole + H2O → phosphate + N1-(alpha-D-ribosyl)-5,6-dimethylbenzimidazole  (cytosol)
   MetaNetX MNXR4671

7. S adenosyl L methionine uroporphyrinogen III C methyltransferase (UPP3MT3)
   S-Adenosyl-L-methionine + Uroporphyrinogen III ⇌ S-Adenosyl-L-homocysteine + H+ + Precorrin 1  (cytosol)
   Genes: ERR2221235.contigs.RAST.CDS.1689 or ERR2221235.contigs.RAST.CDS.1540
   MetaNetX MNXR5475

8. S adenosyl L methionine precorrin 1 C methyltransferase (P1CM)
   S-Adenosyl-L-methionine + Precorrin 1 ⇌ S-Adenosyl-L-homocysteine + dihydrosirohydrochlorin  (cytosol)
   Genes: ERR2221235.contigs.RAST.CDS.1540 or ERR2221235.contigs.RAST.CDS.1689
   MetaNetX MNXR6043

9. sirohydrochlorin dehydrogenase (NAD) (SHCHD2), EC 1.3.1.76, 2.1.1.107
   dihydrosirohydrochlorin + NAD+ → H+ + NADH + sirohydrochlorin  (cytosol)
   MetaNetX MNXR69898

10. sirohydrochlorin cobaltochelatase, irreversible (SHCHCC2), EC 4.99.1.3
   Co2+ + sirohydrochlorin → cobalt-precorrin 2 + H+  (cytosol)
   Genes: ERR2221235.contigs.RAST.CDS.1687
   MetaNetX MNXR85382

11. sirohydrochlorin ferrochelatase (SHCHF), EC 2.1.1.107, 1.3.1.76, 4.99.1.4
   Fe2+ + sirohydrochlorin → 3 H+ + Siroheme  (cytosol)
   MetaNetX MNXR69900

Genes: ERR2221235.contigs.RAST.CDS.1540, ERR2221235.contigs.RAST.CDS.1689, ERR2221235.contigs.RAST.CDS.1687